Pathway: Cyanoamino acid metabolism - Fusobacterium mortiferum
KEGG pathway fmo00460
Organism: Fusobacterium mortiferum (Prokaryotes > Bacteria > Fusobacteriota > Fusobacterium)
Derived from the reference map by orthology, which does not show that the pathway is active here.
Class: Metabolism > Metabolism of other amino acids

## Reactions
- alpha-Aminopropiononitrile => Alanine. alpha-Aminopropiononitrile + 2 H2O <=> Alanine + Ammonia (R03542, EC 3.5.5.1). Catalysed by nitrilase: C4N19_10815.
- gamma-Amino-gamma-cyanobutanoate => Glutamate. gamma-Amino-gamma-cyanobutanoate + 2 H2O <=> Glutamate + Ammonia (R01887, EC 3.5.5.1). Catalysed by nitrilase: C4N19_10815.
- L-Aspartate => L-Asparagine. ATP + L-Aspartate + Ammonia <=> AMP + Diphosphate + L-Asparagine (R00483, EC 6.3.1.1). Catalysed by aspartate--ammonia ligase: C4N19_13225.
- L-Asparagine => L-Aspartate. L-Asparagine + H2O <=> L-Aspartate + Ammonia (R00485, EC 3.5.1.1). Catalysed by L-asparaginase: C4N19_07520.
- Glycine <=> L-Serine. 5,10-Methylenetetrahydrofolate + Glycine + H2O <=> Tetrahydrofolate + L-Serine (R00945, EC 2.1.2.1). Catalysed by glycine hydroxymethyltransferase: glyA (C4N19_05100).
